Propanoate degradation in Mycolicibacterium tusciae

Class: Organic acid metabolism. Proteins placed by automatic annotation (unreviewed entries).

Member: aconitate hydratase (EC 4.2.1.3); 2-methylisocitrate dehydratase (EC 4.2.1.99). Genes: BST47_01340 (A0A1X0K156)
  citrate = D-threo-isocitrate [RHEA:10336]
  (2S,3R)-3-hydroxybutane-1,2,3-tricarboxylate = 2-methyl-cis-aconitate + H2O [RHEA:17941]
Member: 2-methylisocitrate dehydratase (EC 4.2.1.99). Genes: leuC (BST47_13055, A0A1X0JQK9)
  (2S,3R)-3-hydroxybutane-1,2,3-tricarboxylate = 2-methyl-cis-aconitate + H2O [RHEA:17941]
